A KEGG organism pathway
Organism: Staphylococcus ursi (Prokaryotes > Bacteria > Bacilli > Staphylococcus)
The steps and any description are KEGG's general ones. This genome's genes are matched to them by orthology.
Only part of this genome's gene assignments is listed here.

## Reactions
L-Asparagine => L-Asparaginyl-tRNA(Asn). ATP + L-Asparagine + tRNA(Asn) <=> AMP + Diphosphate + L-Asparaginyl-tRNA(Asn) (R03648, EC 6.1.1.22). Catalysed by asparaginyl-tRNA synthetase: asnS (GZH82_07645).
L-Asparaginyl-tRNA(Asn) => L-Aspartyl-tRNA(Asn). L-Asparaginyl-tRNA(Asn) + L-Glutamate + Orthophosphate + ADP <=> L-Aspartyl-tRNA(Asn) + L-Glutamine + ATP + H2O (R04212, EC 6.3.5.6). Catalysed by aspartyl-tRNA(Asn)/glutamyl-tRNA(Gln) amidotransferase subunit B: gatB (GZH82_08690).
Glutaminyl-tRNA => L-Glutamyl-tRNA(Gln). Glutaminyl-tRNA + L-Glutamate + Orthophosphate + ADP <=> L-Glutamyl-tRNA(Gln) + L-Glutamine + ATP + H2O (R03905, EC 6.3.5.7). Catalysed by aspartyl-tRNA(Asn)/glutamyl-tRNA(Gln) amidotransferase subunit B: gatB.
L-Lysine => L-Lysyl-tRNA. ATP + L-Lysine + tRNA(Lys) <=> AMP + Diphosphate + L-Lysyl-tRNA (R03658, EC 6.1.1.6). Catalysed by lysyl-tRNA synthetase, class II: lysS (GZH82_12790).
L-Serine => L-Seryl-tRNA(Ser). ATP + L-Serine + tRNA(Ser) <=> AMP + Diphosphate + L-Seryl-tRNA(Ser) (R03662, EC 6.1.1.11). Catalysed by seryl-tRNA synthetase: serS (GZH82_00050).
L-Tryptophan => L-Tryptophanyl-tRNA(Trp). ATP + L-Tryptophan + tRNA(Trp) <=> AMP + Diphosphate + L-Tryptophanyl-tRNA(Trp) (R03664, EC 6.1.1.2). Catalysed by tryptophanyl-tRNA synthetase: trpS (GZH82_03395).
L-Serine => L-Seryl-tRNA(Sec). ATP + L-Serine + tRNA(Sec) <=> AMP + Diphosphate + L-Seryl-tRNA(Sec) (R08218, EC 6.1.1.11). Catalysed by seryl-tRNA synthetase: serS.

## Other genes on the map
GZH82_05210: tRNA-Trp [K14235]

The pathway described above: Aminoacyl-tRNA biosynthesis - Staphylococcus ursi
KEGG pathway surs00970
Class: Genetic Information Processing > Translation
